RNA processing > organelle machinery > post-transcriptional gene expression regulation > plastidial rRNA processing factor (SOT1)
Punica granatum, MapMan bin assignment (PLAZA 5.0)

Identifier: 16.11.5.8
Parent bin: RNA processing > organelle machinery > post-transcriptional gene expression regulation

Genes assigned to this bin (1):
- PGR042G3232
